# Sulfur relay system - Nitrosopumilus maritimus
KEGG pathway nmr04122
Organism: Nitrosopumilus maritimus (Prokaryotes > Archaea > Nitrososphaerota > Nitrosopumilus)
Derived from the reference map by orthology, which does not show that the pathway is active here.
Class: Genetic Information Processing > Folding, sorting and degradation

[Interactions and regulation (reference wiring, genes placed by orthology)]
* Nmar_0341 [iscS] activates Nmar_0441 [TST]/Nmar_0680 [TST]/Nmar_1697 [TST].
* Nmar_0341 [iscS] activates Nmar_0669 [tusA].
* Nmar_0341 [iscS] activates Nmar_1548 [moeB].

[Genes]
* Nmar_0341: Cysteine desulfurase [K04487; EC 2.8.1.7]
* Nmar_0441: Rhodanese domain protein [K01011; EC 2.8.1.1, 2.8.1.2]
* Nmar_0680: Rhodanese domain protein [K01011; EC 2.8.1.1, 2.8.1.2]
* Nmar_1697: Rhodanese domain protein [K01011; EC 2.8.1.1, 2.8.1.2]
* Nmar_0669: SirA family protein [K04085; EC 2.8.1.-]
* Nmar_1548: UBA/THIF-type NAD/FAD binding protein [K21029; EC 2.7.7.80]
